Clusters of the STRING functional association network
Organism: Chloroflexus aurantiacus J-10-fl

Mixed, incl. Tyrosine-specific protein phosphatases domain, and G-protein beta WD-40 repeat: Caur_0153, Caur_0253, Caur_0614, Caur_1236, Caur_1704, Caur_2351
Mixed, incl. Regulation of growth, and Forkhead associated domain: Caur_3810, Caur_3811, Caur_3813, Caur_3814, Caur_3815
Mixed, incl. Macro domain, and RuvB-like P-loop domain: Caur_0421, Caur_0423, Caur_1289, Caur_1290, Caur_1291, Caur_1293
Mixed, incl. TadE-like, and Type II/IV secretion system protein: Caur_0062, Caur_0509, Caur_0510, Caur_0511, Caur_0512, Caur_0514, Caur_0908, Caur_0909, Caur_0910, Caur_0911, Caur_1302, Caur_1883, Caur_2411, Caur_2412, Caur_2745, Caur_2746, Caur_2747, Caur_3799, Caur_3903, Caur_3904, Caur_3905, Caur_3906
Mixed, incl. Type II/IV secretion system protein, and Type II secretion system (T2SS), protein F: Caur_0509, Caur_0510, Caur_0511, Caur_0512, Caur_0514, Caur_0908, Caur_0909, Caur_0910, Caur_0911, Caur_1302, Caur_2411, Caur_2412, Caur_3799
Mixed, incl. Type II secretion system (T2SS), protein F, and Type II/IV secretion system protein: Caur_0509, Caur_0510, Caur_0511, Caur_0512, Caur_0514, Caur_1302, Caur_3799
Mixed, incl. Zinc chaperone CobW-like, C-terminal, and Carotenoid biosynthetic process: Caur_0062, Caur_1883, Caur_2745, Caur_2746, Caur_2747
Mixed, incl. Crp-type HTH domain, and CTP salvage: Caur_0546, Caur_0547, Caur_1148, Caur_1150, Caur_1277, Caur_1278, Caur_1279, Caur_1280, Caur_2226, Caur_2801, Caur_2802, Caur_2804
Mixed, incl. Crp-type HTH domain, and DinB-like domain: Caur_1148, Caur_1150, Caur_1277, Caur_1278, Caur_1279, Caur_1280, Caur_2226
ATP synthesis: atpC, atpD, atpG, atpA, atpH, atpF, atpE, atpB
Mixed, incl. Tetratricopeptide-like helical domain superfamily, and Glycoside hydrolase superfamily: Caur_0293, Caur_0412, Caur_0584, Caur_0611, Caur_0643, Caur_0695, Caur_0696, Caur_0710, Caur_0711, Caur_0712, Caur_0713, Caur_0731, Caur_0736, Caur_0837, Caur_0892, Caur_0912, Caur_0971, Caur_1014, Caur_1130, Caur_1231, Caur_1388, Caur_1460, Caur_1578, Caur_1608, Caur_1645, Caur_1679, Caur_1680, Caur_1719, Caur_1744, Caur_1775, Caur_1863, Caur_1864, Caur_1946, Caur_2016, Caur_2051, Caur_2096, Caur_2544, Caur_2629, Caur_2637, Caur_2669, Caur_2707, Caur_2749, Caur_2750, Caur_2800, Caur_2822, Caur_2825, Caur_2828, Caur_2876, Caur_2927, Caur_3038, Caur_3249, Caur_3318, Caur_3334, Caur_3387, Caur_3540, Caur_3594, Caur_3823, Caur_3909
Mixed, incl. Tetratricopeptide-like helical domain superfamily, and Protein import: Caur_0611, Caur_0643, Caur_0695, Caur_0696, Caur_0710, Caur_0711, Caur_0712, Caur_0713, Caur_0731, Caur_0971, Caur_1014, Caur_1130, Caur_1231, Caur_1460, Caur_1578, Caur_1608, Caur_1679, Caur_1680, Caur_1719, Caur_1775, Caur_1863, Caur_1864, Caur_1946, Caur_2051, Caur_2096, Caur_2544, Caur_2629, Caur_2637, Caur_2669, Caur_2707, Caur_2750, Caur_2800, Caur_2822, Caur_2825, Caur_2828, Caur_3038, Caur_3249, Caur_3318, Caur_3334, Caur_3387, Caur_3540, Caur_3594, Caur_3823, Caur_3909
Mixed, incl. Tetratricopeptide repeat, and Liposaccharide metabolic process: Caur_0611, Caur_0643, Caur_0695, Caur_0696, Caur_0710, Caur_0711, Caur_0712, Caur_0713, Caur_0731, Caur_0971, Caur_1014, Caur_1460, Caur_1578, Caur_1608, Caur_1719, Caur_1775, Caur_1946, Caur_2051, Caur_2096, Caur_2544, Caur_2629, Caur_2637, Caur_2669, Caur_2707, Caur_2750, Caur_2800, Caur_2825, Caur_2828, Caur_3038, Caur_3334, Caur_3387, Caur_3594, Caur_3909
Mixed, incl. Tetratricopeptide repeat, and Lipopolysaccharide metabolic process: Caur_0611, Caur_0710, Caur_0711, Caur_0712, Caur_0713, Caur_0731, Caur_1014, Caur_1578, Caur_1608, Caur_2051, Caur_2096, Caur_2544, Caur_2825, Caur_2828, Caur_3909
Mixed, incl. Lipopolysaccharide metabolic process, and Schlafen, AlbA_2 domain superfamily: Caur_0611, Caur_0710, Caur_0711, Caur_0712, Caur_0713, Caur_0731, Caur_1014, Caur_1608, Caur_2051, Caur_2544
Mixed, incl. Schlafen, AlbA_2 domain superfamily, and Thylakoid membrane: Caur_0611, Caur_1014, Caur_1608, Caur_2051, Caur_2544
Mostly uncharacterized, incl. CAP domain, and Extrinsic component of membrane: Caur_0643, Caur_0971, Caur_1460, Caur_2637, Caur_2669, Caur_2707, Caur_2750, Caur_2800, Caur_3038, Caur_3387, Caur_3594
Mixed, incl. CAP domain, and Bacterial PH domain: Caur_0643, Caur_0971, Caur_2637, Caur_2669, Caur_2750, Caur_2800
Mixed, incl. Xylanase activity, and Sortase family: Caur_1231, Caur_1679, Caur_1680, Caur_2822, Caur_3249, Caur_3318
Mixed, incl. SdrD B-like domain, and Integrin alpha, N-terminal: Caur_0412, Caur_0584, Caur_0736, Caur_0837, Caur_0892, Caur_0912, Caur_1388, Caur_1645, Caur_1744, Caur_2016, Caur_2749, Caur_2876, Caur_2927
Mixed, incl. Cell projection organization, and FG-GAP repeat: Caur_0584, Caur_0736, Caur_0892, Caur_0912, Caur_1388, Caur_1645, Caur_2876, Caur_2927
Mixed, incl. Major Facilitator Superfamily, and Putative regulatory protein: Caur_0252, Caur_0254, Caur_0255, Caur_0472, Caur_1549, Caur_2547, Caur_2644, Caur_2645, Caur_3049, Caur_3123
Mixed, incl. Putative regulatory protein: Caur_0252, Caur_0254, Caur_0255, Caur_0472, Caur_3049
Protein targeting: secA, ftsY, ffh, secE, SecG, secY
Mixed, incl. Protein of unknown function DUF2298, and Conserved hypothetical protein CHP03663: Caur_0150, Caur_0535, Caur_0536, Caur_0647, Caur_1088, Caur_1112, Caur_1338, Caur_1339, Caur_1612, Caur_1613, Caur_2548, Caur_2549, Caur_2550, Caur_2551, Caur_3475, Caur_3476, Caur_3477, Caur_3525, Caur_3790
Mixed, incl. Protein of unknown function DUF2298, and Amine oxidase: Caur_0150, Caur_0535, Caur_0536, Caur_1088, Caur_1112, Caur_1338, Caur_1339, Caur_3475, Caur_3476, Caur_3477, Caur_3790
Protein of unknown function DUF2298, and Flavin containing amine oxidoreductase: Caur_0535, Caur_0536, Caur_1338, Caur_1339, Caur_3790
Mixed, incl. Conserved hypothetical protein CHP03663, and PKD domain superfamily: Caur_0647, Caur_2548, Caur_2549, Caur_2550, Caur_2551, Caur_3525
Mixed, incl. Chaperone binding, and Ferritin-like domain: Caur_2606, Caur_2607, Caur_2608, clpS, Caur_2974
Mixed, incl. SCP2 sterol-binding domain superfamily, and Methyltransferase domain: Caur_0524, Caur_0525, Caur_0739, Caur_0740, Caur_0741
Mixed, incl. Gingipain, and Ami_2: Caur_0885, Caur_0886, Caur_0888, Caur_0956, Caur_0957, Caur_0958
Ragulator complex protein LAMTOR2-like, and Regulation of protein localization: Caur_2059, Caur_2060, Caur_2061, Caur_2062, Caur_3048
Mixed, incl. Von Willebrand factor, type A, and Oligopeptidase F: Caur_0018, Caur_0219, Caur_0220, Caur_0378, Caur_0805, Caur_0949, Caur_1268, Caur_1269, Caur_1270, Caur_2830, Caur_2831, Caur_2834, Caur_3219
Mixed, incl. Oligopeptidase F, and Sulfate transport: Caur_0018, Caur_0219, Caur_0220, Caur_1268, Caur_1269, Caur_1270
Mixed, incl. DNA catabolic process, and RutC-like superfamily: Caur_1686, tgt, Caur_3733, Caur_3734, Caur_3735, Caur_3736, xseB, xseA, Caur_3740, Caur_3800, Caur_3801, uppP
DNA catabolic process, and Establishment of competence for transformation: Caur_3733, Caur_3734, Caur_3736, xseB, xseA
Mixed, incl. HEAT, type 2, and Acetyltransferase (GNAT) domain: Caur_2340, Caur_2341, Caur_2342, Caur_2343, Caur_2344
Mixed, incl. Trm112p-like protein, and Phosphatidic acid phosphatase type 2/haloperoxidase superfamily: Caur_3250, Caur_3251, Caur_3252, Caur_3253, Caur_3254
Mixed, incl. DHH family, and tRNA pseudouridine synthesis: infB, rbfA, Caur_3015, Caur_3016, truB
Mixed, incl. ParB/Sulfiredoxin superfamily, and Beta-lactamase: Caur_3602, Caur_3881, Caur_3883, Caur_3884, Caur_3885, Caur_3886
